One subsystem of EMBL GEMs Nocardia cyriacigeorgica GUH 2, a genome-scale metabolic model of Nocardia cyriacigeorgica GUH 2: 19 reactions and 19 genes.
The model file names no subsystems; reactions are grouped by the subsystem or pathway that their identifiers have in BiGG, VMH, KEGG or MetaCyc, so a group may be only a fragment of its pathway.

1. 3-hydroxyisobutyryl-CoA hydrolase, EC 3.1.2.4
   H2O + (S)-3-Hydroxyisobutyryl-CoA → CoA + H+ + 3-Hydroxy-2-methylpropanoate  (cytosol)
   Genes: WP_014353500.1

2. 3-hydroxyisobutyrate dehydrogenase, EC 1.1.1.35
   NAD+ + 3-Hydroxy-2-methylpropanoate → H+ + NADH + (S)-Methylmalonate semialdehyde  (cytosol)
   Genes: WP_081505322.1

3. Acetolactate synthase, EC 2.2.1.6
   H+ + 2 Pyruvate → (S)-2-Acetolactate + CO2  (cytosol)
   Genes: ilvN [WP_014352179_1] and WP_014352180.1

4. Acyl CoA dehydrogenase  isobutyryl CoA, EC 1.3.99.2
   O2 + 2 Isobutyryl-CoA → 2 H2O + 2 2-Methylprop-2-enoyl-CoA  (cytosol)
   Genes: WP_014350805.1 or WP_014353024.1

5. Dihydroxy-acid dehydratase (2,3-dihydroxy-3-methylbutanoate), EC 4.2.1.9
   (R)-2,3-Dihydroxy-3-methylbutanoate → 3-Methyl-2-oxobutanoate + H2O  (cytosol)
   Genes: WP_014352182.1 or WP_048833952.1 or WP_081505485.1

6. 2-isopropylmalate synthase, EC 2.3.3.13
   3-Methyl-2-oxobutanoate + Acetyl-CoA + H2O → 3-Carboxy-3-hydroxy-4-methylpentanoate + CoA + H+  (cytosol)
   Genes: WP_014348584.1 or WP_014350777.1

7. 2-isopropylmalate hydratase, EC 4.2.1.33
   2-Isopropylmaleate + H2O ⇌ 3-Carboxy-3-hydroxy-4-methylpentanoate  (cytosol)
   Genes: WP_014352145.1 and WP_086008273.1

8. Valine dehydrogenase, EC 1.4.1.23, 1.4.1.9
   H2O + NAD+ + L-Valine ⇌ 3-Methyl-2-oxobutanoate + H+ + NADH + Ammonium  (cytosol)
   Genes: WP_014349549.1

9. Valine transaminase, EC 2.6.1.6
   2-Oxoglutarate + L-Valine ⇌ 3-Methyl-2-oxobutanoate + L-Glutamate  (cytosol)
   Genes: WP_014350062.1

10. Isoleucine transaminase, EC 2.6.1.42
   2-Oxoglutarate + L-Isoleucine ⇌ (S)-3-Methyl-2-oxopentanoate + L-Glutamate  (cytosol)
   Genes: WP_014350062.1

11. Leucine transaminase, EC 2.6.1.67
   2-Oxoglutarate + L-Leucine ⇌ 4-Methyl-2-oxopentanoate + L-Glutamate  (cytosol)
   Genes: WP_014350062.1

12. L leucine dehydrogenase, EC 1.4.1.9
   H2O + L-Leucine + NAD+ ⇌ 4-Methyl-2-oxopentanoate + H+ + NADH + Ammonium  (cytosol)
   Genes: WP_014349549.1

13. 3-isopropylmalate dehydrogenase, EC 1.1.1.85
   3-Carboxy-2-hydroxy-4-methylpentanoate + NAD+ → 3-Carboxy-4-methyl-2-oxopentanoate + H+ + NADH  (cytosol)
   Genes: WP_014352153.1

14. 2-Oxo-4-methyl-3-carboxypentanoate decarboxylation, EC 1.1.1.85
   3-Carboxy-4-methyl-2-oxopentanoate + H+ → 4-Methyl-2-oxopentanoate + CO2  (cytosol)
   Genes: none (spontaneous)

15. 3-isopropylmalate dehydratase, EC 4.2.1.33
   3-Carboxy-2-hydroxy-4-methylpentanoate ⇌ 2-Isopropylmaleate + H2O  (cytosol)
   Genes: WP_014352145.1 and WP_086008273.1

16. L-threonine deaminase, EC 4.3.1.19
   L-Threonine → 2-Oxobutanoate + Ammonium  (cytosol)
   Genes: WP_014349577.1 or WP_014350174.1

17. 2-aceto-2-hydroxybutanoate synthase, EC 2.2.1.6
   2-Oxobutanoate + H+ + Pyruvate → (S)-2-Aceto-2-hydroxybutanoate + CO2  (cytosol)

18. Ketol-acid reductoisomerase (2-Acetolactate), EC 1.1.1.86
   (S)-2-Aceto-2-hydroxybutanoate + H+ + NADPH ⇌ (R)-2,3-Dihydroxy-3-methylpentanoate + NADP+  (cytosol)
   Genes: WP_014352178.1

19. Dihydroxy-acid dehydratase (2,3-dihydroxy-3-methylpentanoate), EC 4.2.1.9
   (R)-2,3-Dihydroxy-3-methylpentanoate → (S)-3-Methyl-2-oxopentanoate + H2O  (cytosol)
   Genes: WP_014352182.1 or WP_081505485.1

Genes: WP_014353500.1, ilvN, WP_014352180.1, WP_014350805.1, WP_014353024.1, WP_014352182.1, WP_048833952.1, WP_081505485.1, WP_081505322.1, WP_014350062.1, WP_014352153.1, WP_014352145.1, WP_086008273.1, WP_014348584.1, WP_014350777.1, WP_014352178.1, WP_014349549.1, WP_014349577.1, WP_014350174.1

Subsystem: Valine, leucine, and isoleucine metabolism